# beta-Lactam resistance - Rhodovulum sulfidophilum
KEGG pathway rsu01501
Organism: Rhodovulum sulfidophilum (Prokaryotes > Bacteria > Alphaproteobacteria > Rhodovulum)
The steps and any description are KEGG's general ones. This genome's genes are matched to them by orthology.
Class: Human Diseases > Drug resistance: antimicrobial

The beta-lactam antibiotics are the most widely used group of antibiotics, which exert their effect by interfering with the structural crosslinking of peptidoglycans in bacterial cell walls. Over the past decades, a rapid increase in the number of beta-lactam-resistant clinical isolates is observed. Bacterial resistance to beta-lactam antibiotics can be achieved by any of the following strategies: producing inactivating enzymes called beta-lactamases, altering the beta-lactam targets of penicillin-binding proteins (PBPs), reducing transport of beta-lactams into the periplasmic space via changes in porins, and using the mechanisms for exclusion of beta-lactams by way of efflux pumps. Resistance may result from intrinsic properties of organisms, through gene mutations, and through plasmid- and transposon-specified genes.

[Interactions and regulation (reference wiring, genes placed by orthology)]
UDPMurNAc(oyl-L-Ala-D-gamma-Glu-L-Lys-D-Ala-D-Ala) inhibits ampR.
NHU_01566 [nagZ] indirectly inhibits ampR.
NHU_00107 [ompU] activates beta-Lactam antibiotics.
beta-Lactam antibiotics inhibits NHU_02200 [mrcA], pbpA, NHU_01194 [ftsI] and the complex of NHU_01179 [acrB] group (NHU_01179 [acrB], NHU_02638 [acrB], NHU_03363 [acrB], NHU_02221 [adeB]) + NHU_01178 [acrA] group (NHU_01178 [acrA], NHU_02637 [acrA], NHU_03364 [acrA], NHU_02222 [adeA]) + NHU_01822 [tolC].
beta-Lactam antibiotics indirectly activates NHU_04186 [oppA] group (NHU_04186 [oppA], NHU_04188 [oppB], NHU_04189 [oppC], NHU_04190 [oppD], NHU_04191 [oppF]).
NHU_04186 [oppA] group indirectly activates NHU_01566 [nagZ].
NHU_02219 [adeS] indirectly activates NHU_02222 [adeA] and NHU_02221 [adeB].
NHU_03651 [penP] inhibits beta-Lactam antibiotics.
baeR indirectly activates NHU_02222 [adeA] and NHU_02221 [adeB].

[Genes]
NHU_00107: hypothetical protein [K08720]
NHU_01566: beta-N-acetylhexosaminidase [K01207; EC 3.2.1.52]
ampR (NHU_03652): HTH-type transcriptional activator [K17850]
NHU_04186: extracellular solute-binding protein [K15580]
NHU_04188: binding-protein-dependent transport system innermembrane protein [K15581]
NHU_04189: binding-protein-dependent transport system innermembrane protein [K15582]
NHU_04190: oligopeptide/dipeptide ABC transporter ATPase [K15583]
NHU_04191: oligopeptide/dipeptide ABC transporter ATPase [K10823]
NHU_03651: beta lactamase [K17836; EC 3.5.2.6]
NHU_02368: release factor H-coupled RctB family protein [K18148]
NHU_01178: multidrug efflux pump, membrane fusion protein MFP family protein [K03585]
NHU_02637: RND efflux system, membrane fusion protein CmeA [K03585]
NHU_03364: efflux transporter, RND family, MFP subunit [K03585]
NHU_01179: RND transporter [K18138]
NHU_02638: RND transporter, HAE1 family [K18138]
NHU_03363: acriflavin resistance protein [K18138]
NHU_02219: integral membrane sensor signal transduction histidine kinase [K18143; EC 2.7.13.3]
baeR (NHU_02220): transcriptional regulatory protein BaeR [K18144]
NHU_02222: hypothetical protein [K18145]
NHU_02221: response regulator receiver protein [K18146]
NHU_01822: type I secretion outer membrane protein, TolC family [K12340]
NHU_02200: penicillin-binding protein, 1A family [K05366; EC 2.4.99.28, 3.4.16.4]
pbpA (NHU_00942): penicillin-binding protein 2 [K05515; EC 3.4.16.4]
NHU_01194: peptidoglycan glycosyltransferase [K03587; EC 3.4.16.4]

[Modules complete in this genome]
Multidrug resistance, efflux pump AdeABC (M00649)
